Organism: Synechocystis sp. PCC 6803 substr. Kazusa. Proteins placed by automatic annotation (unreviewed entries).

Sub-pathway: 2-oxobutanoate from L-threonine
Step 1 of 1: threonine ammonia-lyase (EC 4.3.1.19). Genes: ilvA (P73375)
  L-threonine = 2-oxobutanoate + NH4(+) [RHEA:22108]

Sub-pathway: L-isoleucine from 2-oxobutanoate
Step 1 of 4: acetolactate synthase (EC 2.2.1.6). Genes: ilvG (P73913)
  2 pyruvate + H(+) = (2S)-2-acetolactate + CO2 [RHEA:25249]

Pathway: L-isoleucine biosynthesis (amino-acid biosynthesis) in Synechocystis sp. PCC 6803 substr. Kazusa.
